Organism: Mus musculus
Source: Rat Genome Database disease ontology annotations
Evidence codes: ISO sequence orthology

Genes annotated directly (3):
- Atp1a3 (ATPase, Na+/K+ transporting, alpha 3 polypeptide): ISO from OMIM; ISO from ClinVar PMID:14499619; ISO from CTD PMID:15260953; 1 more
- Pla2g6 (phospholipase A2, group VI): ISO PMID:19087156
- Scn2a (sodium channel, voltage-gated, type II, alpha): ISO from ClinVar PMID:25741868

Disease: dystonia 12
A dystonia that is characterized by asymmetric dystonia and parkinsonism with abrupt onset in young adulthood that has material basis in autosomal dominant inheritance of heterozygous mutation in the gene encoding the alpha-3 subunit of the N,K-ATPase (ATP1A3) on chromosome 19q13.
Identifier: DOID:0090056
Synonyms: DYT12; rapid-onset dystonia-parkinsonism; RDP; TASK-SPECIFIC MOVEMENT DISORDER
Parent terms: is a autosomal dominant disease; is a dystonia
